RNA polymerase - Frondihabitans sp. PAMC 28766
KEGG pathway frp03020
Organism: Frondihabitans sp. PAMC 28766 (Prokaryotes > Bacteria > Actinomycetota > Frondihabitans)
Genes are placed on KEGG's reference pathway by orthology. The organism may not use every step.
Class: Genetic Information Processing > Transcription

## Genes
AX769_05900: DNA-directed RNA polymerase subunit beta [K03043; EC 2.7.7.6]
AX769_06155: DNA-directed RNA polymerase subunit alpha [K03040; EC 2.7.7.6]
AX769_12960: DNA-directed RNA polymerase subunit omega [K03060; EC 2.7.7.6]
